Ligand: CALCA
Organism: Macaca mulatta

Receptors in cell-cell communication lists:
- CALCR: listed by ConnectomeDB2025; inferred from the human pair; PMID 10342886, 11023820, 11033437, 12565884, 16531504, 7588285, 9487987
- CALCRL: listed by ConnectomeDB2025; inferred from the human pair; PMID 12234182, 14668209, 8626685, 9620797
- CRCP: listed by ConnectomeDB2025; inferred from the human pair; PMID 22315449
- RAMP1: listed by ConnectomeDB2025; inferred from the human pair; PMID 11023820, 12234182, 12565884, 14722252, 15692146, 16531504, 18599553, 26125036, 30139742, 9620797
- RAMP2: listed by ConnectomeDB2025; inferred from the human pair; PMID 16531504
- RAMP3: listed by ConnectomeDB2025; inferred from the human pair; PMID 12565884, 14722252, 15692146, 18599553, 30139742